A KEGG organism pathway
Organism: Delphinus delphis (saddleback dolphin) (Eukaryotes > Animals > Mammals > Artiodactyla)
Projected from a reference pathway through KEGG orthologs, so not all of it need apply to this organism.

[Interactions and regulation (reference wiring, genes placed by orthology)]
  Key: -> activation, -| inhibition, => induced expression, =| repressed expression, --- binding, -+- dissociation, ..> indirect effect, -/- lost interaction, ... state change.
  PTPN6 -| VAV1/VAV2/VAV3; LAT/LAT2 (dephosphorylation)
  VAV1/VAV2/VAV3 -> RAC1/RAC2/RAC3
  RAC1/RAC2/RAC3 -> PAK1
  PAK1 -> MAP2K1/MAP2K2 (phosphorylation)
  MAP2K1/MAP2K2 -> MAPK1/MAPK3 (phosphorylation)
  MAPK1/MAPK3 ..> TNF; CSF2; IFNG
  IFNG -> IFNGR1/IFNGR2; IFNAR1 group (IFNAR1, IFNAR2, IFNGR1, IFNGR2)
  IFNGR1/IFNGR2 ..> FAS
  IFNAR1 group ..> TNFSF10
  TNFSF10 -> 132427551 [TNFRSF10A_B]/132427552 [TNFRSF10A_B]
  LAT/LAT2 -> GRB2
  GRB2 -> SOS2/SOS1/132422317 [SOS]
  SOS2/SOS1/132422317 [SOS] -> HRAS group (HRAS, KRAS, NRAS, 132422776 [HRAS])
  HRAS group -> BRAF/RAF1/ARAF
  BRAF/RAF1/ARAF -> MAP2K1/MAP2K2 (phosphorylation)
  PTPN11/132425974 [PTPN11] -| VAV1/VAV2/VAV3; LAT/LAT2 (dephosphorylation)
  ICAM1/ICAM2 -> the complex of ITGAL + ITGB2
  ICAM1/ICAM2 -> the complex of ITGB2 + ITGAL
  the complex of ITGB2 + ITGAL -> PTK2B; VAV1/VAV2/VAV3
  PTK2B -> RAC1/RAC2/RAC3
  LCK -> TYROBP (phosphorylation)
  TYROBP -> ZAP70; SYK
  SYK -> PIK3CA group (PIK3CA, PIK3CB, PIK3CD, PIK3R3, PIK3R2, PIK3R1); SHC1 group (SHC1, SHC2, SHC3, SHC4)
  SYK -> LAT/LAT2; LAT (phosphorylation)
  SHC1 group -> GRB2
  PIK3CA group -> RAC1/RAC2/RAC3
  LAT -> GRB2; PLCG1/PLCG2
  ZAP70 -> PIK3CA group; SHC1 group
  ZAP70 -> LAT/LAT2; LAT (phosphorylation)
  SH3BP2 --- VAV1/VAV2/VAV3; PLCG1/PLCG2
  PLCG1/PLCG2 -> VAV1/VAV2/VAV3
  132421205 [IGH] -> 132438850 [FCGR3]
  FYN -> TYROBP; FCER1G; CD247 (phosphorylation)
  CD247 -> ZAP70; SYK
  CD247 --- NCR1; 132438850 [FCGR3]; NCR3
  FCER1G -> ZAP70; SYK
  FCER1G --- NCR1; 132438850 [FCGR3]; NCR3
  CD48 -> CD244
  CD244 -> SH2D1B; SH2D1A; LAT
  SH2D1A -> FYN
  FYN -> CD244 (phosphorylation)
  HCST -> PLCG1/PLCG2; PIK3CA group; GRB2
  PPP3CA group (PPP3CA, PPP3CC, PPP3CB, PPP3R2, PPP3R1) -> NFATC2/NFATC1 (dephosphorylation)
  NFATC2/NFATC1 ..> TNF; CSF2
  IFNG group (IFNG, IFNB1, 132426677 [IFNA], 132426679 [IFNA], 132427375 [IFNA], 132427380 [IFNA], 132427381 [IFNA], 132427382 [IFNA], 132427383 [IFNA], 132427395 [IFNA], 132427396 [IFNA], 132427397 [IFNA], 132427402 [IFNA], 132427403 [IFNA]) -> IFNAR1 group
  FASLG -> FAS
  132419594 [GZMB] -> CASP3; BID

[Genes]
  PIK3CA (132424916): (RefSeq) phosphatidylinositol 4,5-bisphosphate 3-kinase catalytic subunit alpha isoform [K00922; EC 2.7.1.153]
  PIK3CB (132425021): (RefSeq) phosphatidylinositol 4,5-bisphosphate 3-kinase catalytic subunit beta isoform [K00922; EC 2.7.1.153]
  PIK3CD (132426919): (RefSeq) phosphatidylinositol 4,5-bisphosphate 3-kinase catalytic subunit delta isoform [K00922; EC 2.7.1.153]
  PLCG1 (132437548): (RefSeq) 1-phosphatidylinositol 4,5-bisphosphate phosphodiesterase gamma-1 isoform X1 [K01116; EC 3.1.4.11]
  132419594: granzyme B-like isoform X1 [K01353; EC 3.4.21.79]
  CASP3 (132417611): (RefSeq) caspase-3 isoform X1 [K02187; EC 3.4.22.56]
  PIK3R3 (132420358): phosphoinositide-3-kinase regulatory subunit alpha/beta/delta [K02649]
  PIK3R2 (132422912): phosphoinositide-3-kinase regulatory subunit alpha/beta/delta [K02649]
  PIK3R1 (132423528): phosphoinositide-3-kinase regulatory subunit alpha/beta/delta [K02649]
  PRKCA (132414178): (RefSeq) protein kinase C alpha type [K02677; EC 2.7.11.13]
  132422776: GTPase HRas [K02833]
  HRAS (132430204): GTPase HRas [K02833]
  SOS2 (132420292): son of sevenless [K03099]
  132422317: son of sevenless [K03099]
  SOS1 (132434967): son of sevenless [K03099]
  TNF (132431776): tumor necrosis factor [K03156]
  PPP3CA (132425767): (RefSeq) protein phosphatase 3 catalytic subunit alpha isoform X1 [K04348; EC 3.1.3.16]
  PPP3CC (132427543): (RefSeq) serine/threonine-protein phosphatase 2B catalytic subunit gamma isoform isoform X1 [K04348; EC 3.1.3.16]
  PPP3CB (132439924): (RefSeq) serine/threonine-protein phosphatase 2B catalytic subunit beta isoform isoform X1 [K04348; EC 3.1.3.16]
  GRB2 (132414414): growth factor receptor-bound protein 2 [K04364]
  BRAF (132431249): (RefSeq) serine/threonine-protein kinase B-raf isoform X1 [K04365; EC 2.7.11.1]
  RAF1 (132432526): (RefSeq) RAF proto-oncogene serine/threonine-protein kinase [K04366; EC 2.7.11.1]
  MAP2K1 (132420885): (RefSeq) dual specificity mitogen-activated protein kinase kinase 1 [K04368; EC 2.7.12.2]
  MAP2K2 (132422634): (RefSeq) dual specificity mitogen-activated protein kinase kinase 2 [K04369; EC 2.7.12.2]
  MAPK1 (132436061): (RefSeq) mitogen-activated protein kinase 1 isoform X1 [K04371; EC 2.7.11.24]
  MAPK3 (132438124): (RefSeq) mitogen-activated protein kinase 3 [K04371; EC 2.7.11.24]
  FASLG (132423616): tumor necrosis factor ligand superfamily member 6 isoform X1 [K04389]
  FAS (132439821): tumor necrosis factor receptor superfamily member 6 [K04390]
  RAC1 (132438343): Ras-related C3 botulinum toxin substrate 1 [K04392]
  PAK1 (132429652): (RefSeq) serine/threonine-protein kinase PAK 1 [K04409; EC 2.7.11.1]
  NFATC1 (132436360): nuclear factor of activated T-cells, cytoplasmic 1 [K04446]
  IFNG (132433235): interferon gamma [K04687]
  TNFSF10 (132424927): tumor necrosis factor ligand superfamily member 10 isoform X1 [K04721]
  132427551: tumor necrosis factor receptor superfamily member 10A/B [K04722]
  132427552: tumor necrosis factor receptor superfamily member 10A/B [K04722]
  BID (132433392): BH3 interacting domain death agonist [K04726]
  IFNAR1 (132424581): interferon alpha/beta receptor 1 isoform X1 [K05130]
  IFNAR2 (132424582): interferon alpha/beta receptor 2 [K05131]
  IFNGR1 (132436896): interferon gamma receptor 1 [K05132]
  IFNGR2 (132424579): interferon gamma receptor 2 [K05133]
  132426677: interferon alpha [K05414]
  132426679: interferon alpha [K05414]
  132427375: interferon alpha [K05414]
  132427380: interferon alpha [K05414]
  132427381: interferon alpha [K05414]
  132427382: interferon alpha [K05414]
  132427383: interferon alpha [K05414]
  132427395: interferon alpha [K05414]
  132427396: interferon alpha [K05414]
  132427397: interferon alpha [K05414]
  132427402: interferon alpha [K05414]
  132427403: interferon alpha [K05414]
  IFNB1 (132426674): interferon beta [K05415]
  CSF2 (132422104): granulocyte-macrophage colony-stimulating factor [K05427]
  PTPN6 (132434401): (RefSeq) tyrosine-protein phosphatase non-receptor type 6 isoform X1 [K05697; EC 3.1.3.48]
  FYN (132436982): (RefSeq) tyrosine-protein kinase Fyn isoform X1 [K05703; EC 2.7.10.2]
  ITGAL (132438150): integrin alpha L [K05718]
  VAV1 (132422700): guanine nucleotide exchange factor VAV [K05730]
  VAV2 (132426951): guanine nucleotide exchange factor VAV [K05730]
  VAV3 (132434813): guanine nucleotide exchange factor VAV [K05730]
  SYK (132427518): (RefSeq) tyrosine-protein kinase SYK isoform X1 [K05855; EC 2.7.10.2]
  LCK (132419541): (RefSeq) tyrosine-protein kinase Lck [K05856; EC 2.7.10.2]
  PLCG2 (132415852): (RefSeq) 1-phosphatidylinositol 4,5-bisphosphate phosphodiesterase gamma-2 [K05859; EC 3.1.4.11]
  PTK2B (132427568): (RefSeq) protein-tyrosine kinase 2-beta isoform X1 [K05871; EC 2.7.10.2]
  PPP3R2 (132426827): serine/threonine-protein phosphatase 2B regulatory subunit [K06268]
  PPP3R1 (132434843): serine/threonine-protein phosphatase 2B regulatory subunit [K06268]
  SHC1 (132437556): SHC-transforming protein 1 [K06279]
  CD247 (132439209): CD3Z antigen, zeta polypeptide [K06453]
  132438850: low affinity immunoglobulin gamma Fc receptor III [K06463]
  ITGB2 (132424507): integrin beta 2 [K06464]
  CD48 (132423281): CD48 antigen [K06479]
  ICAM1 (132422751): intercellular adhesion molecule 1 [K06490]
  ICAM2 (132415224): intercellular adhesion molecule 2 [K06523]
  CD244 (132423301): natural killer cell receptor 2B4 [K06582]
  NCR1 (132416851): natural cytotoxicity triggering receptor 1 [K06741]
  NCR3 (132431774): natural cytotoxicity triggering receptor 3 [K06743]
  132421205: immunoglobulin heavy chain [K06856]
  132425974: tyrosine-protein phosphatase non-receptor type 11-like [K07293; EC 3.1.3.48]
  PTPN11 (132435914): (RefSeq) tyrosine-protein phosphatase non-receptor type 11 isoform X1 [K07293; EC 3.1.3.48]
  ZAP70 (132435574): (RefSeq) tyrosine-protein kinase ZAP-70 [K07360; EC 2.7.10.2]
  LAT (132438818): linker for activation of T cells family member 1 [K07362]
  PRF1 (132439446): perforin 1 [K07818]
  KRAS (132433553): GTPase KRas [K07827]
  NRAS (132435506): GTPase NRas [K07828]
  RAC2 (132434054): Ras-related C3 botulinum toxin substrate 2 [K07860]
  RAC3 (132414828): Ras-related C3 botulinum toxin substrate 3 [K07861]
  FCER1G (132438735): high affinity immunoglobulin epsilon receptor subunit gamma [K07983]
  SH3BP2 (132426195): SH3-domain binding protein 2 [K07984]
  132432944: MHC class I-related protein [K07985]
  132436848: retinoic acid early transcript 1 [K07987]
  HCST (132416208): hematopoietic cell signal transducer [K07988]
  SH2D1B (132423353): SH2 domain-containing protein 1B [K07989]
  SH2D1A (132418426): SH2 domain-containing protein 1A [K07990]
  TYROBP (132416201): TYRO protein tyrosine kinase binding protein [K07992]
  ARAF (132418538): (RefSeq) serine/threonine-protein kinase A-Raf isoform X1 [K08845; EC 2.7.11.1]
  NFATC2 (132438451): nuclear factor of activated T-cells, cytoplasmic 2 [K17332]
  SHC2 (132422522): SHC-transforming protein 2 [K17447]
  SHC3 (132426750): SHC-transforming protein 3 [K17448]
  SHC4 (132420612): SHC-transforming protein 4 [K17449]
  PRKCB (132438084): (RefSeq) protein kinase C beta type isoform X1 [K19662; EC 2.7.11.13]
  PRKCG (132416660): (RefSeq) protein kinase C gamma type [K19663; EC 2.7.11.13]
  LAT2 (132438226): linker for activation of T-cells family member 2 [K26356]

The pathway described above: Natural killer cell mediated cytotoxicity - Delphinus delphis (saddleback dolphin)
KEGG pathway ddp04650
Class: Organismal Systems > Immune system
